A KEGG organism pathway
Organism: Streptomyces solicathayae (Prokaryotes > Bacteria > Actinomycetota > Streptomyces)
Projected from a reference pathway through KEGG orthologs, so not all of it need apply to this organism.
Only part of this genome's gene assignments is listed here.

## Reactions
  Gangliotriaosylceramide-II3 sulfate => Lactosylceramide sulfate. Gangliotriaosylceramide-II3 sulfate + H2O <=> Lactosylceramide sulfate + N-Acetyl-D-galactosamine (R12963, EC 3.2.1.52). Catalysed by hexosaminidase: R2D22_14465.
  Globoside => alpha-D-Galactosyl-(1->4)-beta-D-galactosyl-(1->4)-beta-D-glucosyl-(1<->1)-ceramide. alpha-D-Galactosyl-(1->4)-beta-D-galactosyl-(1->4)-beta-D-glucosyl-(1<->1)-ceramide + N-Acetyl-D-galactosamine <=> Globoside + H2O (R04184, EC 3.2.1.52). Catalysed by hexosaminidase: R2D22_14465.
  N-Acetyl-D-galactosaminyl-(N-acetylneuraminyl)-D-galactosyl-D-glucosylceramide => GM3. N-Acetyl-D-galactosaminyl-(N-acetylneuraminyl)-D-galactosyl-D-glucosylceramide + H2O <=> GM3 + N-Acetyl-D-galactosamine (R04586, EC 3.2.1.52). Catalysed by hexosaminidase: R2D22_14465.
  GA2 => Lactosylceramide. GA2 + H2O <=> Lactosylceramide + N-Acetyl-D-galactosamine (R03492, EC 3.2.1.52). Catalysed by hexosaminidase: R2D22_14465.

Name of this pathway: Sphingolipid metabolism - Streptomyces solicathayae
KEGG pathway ssli00600
Class: Metabolism > Lipid metabolism
